A KEGG organism pathway
Organism: Mycobacteroides immunogenum (Prokaryotes > Bacteria > Actinomycetota > Mycobacteroides)
The steps and any description are KEGG's general ones. This genome's genes are matched to them by orthology.

Reactions
- O-1-Alk-1-enyl-2-acyl-sn-glycero-3-phosphoethanolamine => 1-Alkenyl-2-acylglycerol. O-1-Alk-1-enyl-2-acyl-sn-glycero-3-phosphoethanolamine + H2O <=> 1-Alkenyl-2-acylglycerol + Ethanolamine phosphate (R07381, EC 3.1.4.3). Catalysed by phospholipase C: BAB75_03395.
- Acylglycerone phosphate => O-Alkylglycerone phosphate. Acylglycerone phosphate + Long-chain alcohol <=> O-Alkylglycerone phosphate + Long-chain acid anion (R04311, EC 2.5.1.26). Catalysed by alkyldihydroxyacetonephosphate synthase: BAB75_22145.

The pathway described above: Ether lipid metabolism - Mycobacteroides immunogenum
KEGG pathway miz00565
Class: Metabolism > Lipid metabolism
